L-threonine biosynthesis in Natronincola peptidivorans

Class: Amino-acid biosynthesis. Proteins placed by automatic annotation (unreviewed entries).

Sub-pathway: L-threonine from L-aspartate
Step 1 of 5: aspartate kinase (EC 2.7.2.4). Genes: SAMN05660297_00847 (A0A1I0A2L8), SAMN05660297_02963 (A0A1I0FXC6), SAMN05660297_03200 (A0A1I0GH88)
  L-aspartate + ATP = 4-phospho-L-aspartate + ADP [RHEA:23776]
Step 2 of 5: aspartate-semialdehyde dehydrogenase (EC 1.2.1.11). Genes: asd (SAMN05660297_02967, A0A1I0FVH6)
  L-aspartate 4-semialdehyde + phosphate + NADP(+) = 4-phospho-L-aspartate + NADPH + H(+) [RHEA:24284]
Step 3 of 5: homoserine dehydrogenase (EC 1.1.1.3). Genes: SAMN05660297_00993 (A0A1I0APT1), SAMN05660297_02606 (A0A1I0EXG6)
  L-homoserine + NADP(+) = L-aspartate 4-semialdehyde + NADPH + H(+) [RHEA:15761]
Step 4 of 5: homoserine kinase (EC 2.7.1.39). Genes: thrB (SAMN05660297_00991, A0A1I0AND2)
  L-homoserine + ATP = O-phospho-L-homoserine + ADP + H(+) [RHEA:13985]
Step 5 of 5: threonine synthase (EC 4.2.3.1). Genes: SAMN05660297_00992 (A0A1I0AMN2)
  O-phospho-L-homoserine + H2O = L-threonine + phosphate [RHEA:10840]
